NAD(+) biosynthesis in Mycobacteroides abscessus ATCC 19977

Class: Cofactor biosynthesis. Proteins placed by automatic annotation (unreviewed entries).

Sub-pathway: iminoaspartate from L-aspartate (oxidase route)
Step 1 of 1: L-aspartate oxidase (EC 1.4.3.16). Genes: MAB_2673c (B1MBY2)
  L-aspartate + O2 = iminosuccinate + H2O2 [RHEA:25876]

Sub-pathway: nicotinate D-ribonucleotide from nicotinate
Step 1 of 1: nicotinate phosphoribosyltransferase (EC 6.3.4.21). Genes: MAB_1474c (B1MLY3)
  5-phospho-alpha-D-ribose 1-diphosphate + nicotinate + ATP + H2O = nicotinate beta-D-ribonucleotide + ADP + phosphate + diphosphate [RHEA:36163]

Sub-pathway: quinolinate from iminoaspartate
Step 1 of 1: quinolinate synthase (EC 2.5.1.72). Genes: nadA (MAB_2674c, B1MBY3)
  iminosuccinate + dihydroxyacetone phosphate = quinolinate + phosphate + 2 H2O + H(+) [RHEA:25888]

Sub-pathway: nicotinate D-ribonucleotide from quinolinate
Step 1 of 1: nicotinate-nucleotide diphosphorylase (carboxylating) (EC 2.4.2.19). Genes: MAB_2672c (B1MBY1)
  nicotinate beta-D-ribonucleotide + CO2 + diphosphate = quinolinate + 5-phospho-alpha-D-ribose 1-diphosphate + 2 H(+) [RHEA:12733]

Sub-pathway: deamido-NAD(+) from nicotinate D-ribonucleotide
Step 1 of 1: nicotinate-nucleotide adenylyltransferase (EC 2.7.7.18). Genes: nadD (MAB_1621, B1MMZ4)
  nicotinate beta-D-ribonucleotide + ATP + H(+) = deamido-NAD(+) + diphosphate [RHEA:22860]
